Ligand: THBS4
Organism: Sus scrofa

Receptors in cell-cell communication lists:
1. ITGA5: listed by ConnectomeDB2025; inferred from the human pair; PMID 32567740
2. ITGB1 (Integrin beta-1): listed by ConnectomeDB2025; inferred from the human pair; PMID 32567740
3. ITGB5: listed by ConnectomeDB2025; inferred from the human pair; PMID 32567740
4. NOTCH1: listed by ConnectomeDB2025; inferred from the human pair; PMID 23615612